Regulon: Scf01154.g23971 targets
Species: Utricularia gibba
Database: PlantRegMap
Method: promoter motif matches that lie in conserved elements or pass the FunTFBS conservation filter

Targets with a functional binding site (FunTFBS) (9):
Scf00040.g4653, Scf00041.g4776, Scf00120.g9457, Scf00120.g9458, Scf00126.g9716, Scf00591.g19847, Scf00710.g21038, Scf00845.g22204, Scf00845.g22205

Targets with a motif in a conserved element (100):
Scf00001.g128 Scf00001.g48 Scf00002.g422 Scf00003.g718 Scf00003.g724 Scf00004.g869 Scf00008.g1385 Scf00009.g1488 Scf00012.g1873 Scf00021.g2925 Scf00021.g2926 Scf00022.g2979 Scf00023.g3107 Scf00026.g3368 Scf00027.g3513 Scf00028.g3549 Scf00029.g3720 Scf00031.g3836 Scf00035.g4275 Scf00036.g4293 Scf00036.g4311 Scf00037.g4380 Scf00037.g4448 Scf00040.g4650 Scf00046.g5200
Scf00046.g5201 Scf00049.g5364 Scf00049.g5397 Scf00051.g5505 Scf00056.g5943 Scf00061.g6267 Scf00063.g6383 Scf00066.g6533 Scf00089.g7866 Scf00090.g7897 Scf00094.g8128 Scf00098.g8379 Scf00099.g8397 Scf00102.g8577 Scf00104.g8685 Scf00111.g9027 Scf00115.g9192 Scf00124.g9652 Scf00127.g9752 Scf00143.g10384 Scf00145.g10454 Scf00146.g10468 Scf00146.g10483 Scf00146.g10489 Scf00162.g11120
Scf00168.g11332 Scf00173.g11479 Scf00173.g11509 Scf00192.g12045 Scf00194.g12109 Scf00207.g12594 Scf00218.g12955 Scf00224.g13080 Scf00224.g13081 Scf00238.g13522 Scf00255.g13918 Scf00271.g14302 Scf00274.g14364 Scf00303.g15083 Scf00306.g15154 Scf00311.g15228 Scf00356.g16172 Scf00386.g16744 Scf00389.g16795 Scf00390.g16809 Scf00394.g16890 Scf00396.g16931 Scf00396.g16932 Scf00444.g17794 Scf00444.g17795
Scf00444.g17796 Scf00455.g17967 Scf00536.g19164 Scf00540.g19201 Scf00540.g19202 Scf00541.g19239 Scf00541.g19240 Scf00545.g19287 Scf00548.g19324 Scf00564.g19513 Scf00582.g19736 Scf00589.g19827 Scf00594.g19880 Scf00629.g20246 Scf00629.g20247 Scf00647.g20434 Scf00711.g21047 Scf00761.g21512 Scf00764.g21545 Scf00795.g21832 Scf00840.g22158 Scf00845.g22207 Scf00966.g23012 Scf01016.g23273 Scf01183.g24072
